Malonyl-CoA biosynthesis in Novosphingobium sediminis

Class: Lipid metabolism. Proteins placed by automatic annotation (unreviewed entries).

Sub-pathway: malonyl-CoA from acetyl-CoA
Step 1 of 1: biotin carboxylase (EC 6.3.4.14). Genes: NSE01_24730 (A0A512ALU4)
  N(6)-biotinyl-L-lysyl-[protein] + hydrogencarbonate + ATP = N(6)-carboxybiotinyl-L-lysyl-[protein] + ADP + phosphate + H(+) [RHEA:13501]
Step 1 of 1: acetyl-CoA carboxytransferase (EC 2.1.3.15). Genes: accA_1 (NSE01_02300, A0A512AFC3), accA_2 (NSE01_04800, A0A512AG14), accD (NSE01_18460, A0A512AJZ8)
  N(6)-carboxybiotinyl-L-lysyl-[protein] + acetyl-CoA = N(6)-biotinyl-L-lysyl-[protein] + malonyl-CoA [RHEA:54728]
